Organism: Latilactobacillus sakei subsp. sakei 23K. Proteins placed by automatic annotation (unreviewed entries).

Sub-pathway: AMP from IMP
Step 2 of 2: adenylosuccinate lyase (EC 4.3.2.2). Genes: purB1 (LCA_0654, Q38XX1)
  N(6)-(1,2-dicarboxyethyl)-AMP = fumarate + AMP [RHEA:16853]
  (2S)-2-[5-amino-1-(5-phospho-beta-D-ribosyl)imidazole-4-carboxamido]succinate = 5-amino-1-(5-phospho-beta-D-ribosyl)imidazole-4-carboxamide + fumarate [RHEA:23920]
Step 2 of 2: adenylosuccinate lyase (EC 4.3.2.2). Genes: purB2 (LCA_1555, Q38VC1)
  (2S)-2-[5-amino-1-(5-phospho-beta-D-ribosyl)imidazole-4-carboxamido]succinate = 5-amino-1-(5-phospho-beta-D-ribosyl)imidazole-4-carboxamide + fumarate [RHEA:23920]
  N(6)-(1,2-dicarboxyethyl)-AMP = fumarate + AMP [RHEA:16853]

Pathway: AMP biosynthesis via de novo pathway (purine metabolism) in Latilactobacillus sakei subsp. sakei 23K.
